Methylglyoxal degradation in Zestomonas carbonaria

Class: Secondary metabolite metabolism. Proteins placed by automatic annotation (unreviewed entries).

Sub-pathway: (R)-lactate from methylglyoxal
Step 1 of 2: lactoylglutathione lyase (EC 4.4.1.5). Genes: gloA (PSEWESI4_03476, A0A7U7IAB3)
  (R)-S-lactoylglutathione = methylglyoxal + glutathione [RHEA:19069]
Step 2 of 2: hydroxyacylglutathione hydrolase (EC 3.1.2.6). Genes: gloB_2 (PSEWESI4_04674, A0A7U7IBJ8)
  an S-(2-hydroxyacyl)glutathione + H2O = a 2-hydroxy carboxylate + glutathione + H(+) [RHEA:21864]
